Protoporphyrin-IX biosynthesis in Terribacillus aidingensis

Class: Porphyrin-containing compound metabolism. Proteins placed by automatic annotation (unreviewed entries).

Sub-pathway: 5-aminolevulinate from L-glutamyl-tRNA(Glu)
Step 1 of 2: glutamyl-tRNA reductase (EC 1.2.1.70). Genes: hemA (SAMN05421503_2054, A0A285NPL5)
  (S)-4-amino-5-oxopentanoate + tRNA(Glu) + NADP(+) = L-glutamyl-tRNA(Glu) + NADPH + H(+) [RHEA:12344]
Step 2 of 2: glutamate-1-semialdehyde 2,1-aminomutase (EC 5.4.3.8). Genes: hemL (SAMN05421503_2049, A0A285NUW5), hemL (SAMN05421503_2946, A0A285P3T5)
  (S)-4-amino-5-oxopentanoate = 5-aminolevulinate [RHEA:14265]

Sub-pathway: coproporphyrinogen-III from 5-aminolevulinate
Step 1 of 4: porphobilinogen synthase (EC 4.2.1.24). Genes: SAMN05421503_2050 (A0A285NPR7)
  2 5-aminolevulinate = porphobilinogen + 2 H2O + H(+) [RHEA:24064]
Step 3 of 4: uroporphyrinogen-III synthase (EC 4.2.1.75). Genes: SAMN05421503_2051 (A0A285NPT5)
  hydroxymethylbilane = uroporphyrinogen III + H2O [RHEA:18965]
Step 4 of 4: uroporphyrinogen decarboxylase (EC 4.1.1.37). Genes: hemE (SAMN05421503_2354, A0A285NYS2)
  uroporphyrinogen III + 4 H(+) = coproporphyrinogen III + 4 CO2 [RHEA:19865]
